Pathway: Base excision repair - Cyclobacterium marinum
KEGG pathway cmr03410
Organism: Cyclobacterium marinum (Prokaryotes > Bacteria > Bacteroidota > Cyclobacterium)
Derived from the reference map by orthology, which does not show that the pathway is active here.
Class: Genetic Information Processing > Replication and repair

Genes:
- Cycma_2313: endonuclease III [K10773; EC 3.2.2.-, 4.2.99.18]
- Cycma_4395: Uracil-DNA glycosylase [K03648; EC 3.2.2.27]
- Cycma_1754: A/G-specific adenine glycosylase [K03575; EC 3.2.2.31]
- Cycma_1270: methyladenine glycosylase [K01246; EC 3.2.2.20]
- Cycma_1799: exodeoxyribonuclease III [K01142; EC 3.1.11.2]
- Cycma_2089: DNA polymerase I [K02335; EC 2.7.7.7]
- Cycma_1083: single-stranded-DNA-specific exonuclease RecJ [K07462; EC 3.1.-.-]
- Cycma_4357: DNA ligase [K01972; EC 6.5.1.2]
